Organism: Molothrus ater. Proteins placed by automatic annotation (unreviewed entries).

Sub-pathway: D-glyceraldehyde 3-phosphate and beta-D-fructose 6-phosphate from D-ribose 5-phosphate and D-xylulose 5-phosphate (non-oxidative stage)
Step 2 of 3: transaldolase (EC 2.2.1.2). Genes: Taldo1 (MOLATE_R05972, A0A7L3VQM6)
  D-sedoheptulose 7-phosphate + D-glyceraldehyde 3-phosphate = D-erythrose 4-phosphate + beta-D-fructose 6-phosphate [RHEA:17053]

Sub-pathway: D-ribulose 5-phosphate from D-glucose 6-phosphate (oxidative stage)
Step 3 of 3: phosphogluconate dehydrogenase (NADP(+)-dependent, decarboxylating) (EC 1.1.1.44). Genes: Pgd (MOLATE_R12432, A0A7L3VET9)
  6-phospho-D-gluconate + NADP(+) = D-ribulose 5-phosphate + CO2 + NADPH [RHEA:10116]

Not placed at a step:
Other members. Genes: Rpia (MOLATE_R14768, A0A7L3VD86), H6pd (MOLATE_R12427, A0A7L3VED4)

Pathway: pentose phosphate pathway (carbohydrate degradation) in Molothrus ater.
